Glutathione metabolism - Shewanella amazonensis
KEGG pathway saz00480
Organism: Shewanella amazonensis (Prokaryotes > Bacteria > other Gammaproteobacteria > Shewanella)
The steps and any description are KEGG's general ones. This genome's genes are matched to them by orthology.
Class: Metabolism > Metabolism of other amino acids

Glutathione biosynthesis, glutamate => glutathione (module M00118, complete in this genome)
(1) L-Glutamate => gamma-L-Glutamyl-L-cysteine. ATP + L-Glutamate + L-Cysteine <=> ADP + Orthophosphate + gamma-L-Glutamyl-L-cysteine (R00894, EC 6.3.2.2). Catalysed by glutamate---cysteine ligase: Sama_1058.
(2) gamma-L-Glutamyl-L-cysteine => Glutathione. ATP + gamma-L-Glutamyl-L-cysteine + Glycine <=> ADP + Orthophosphate + Glutathione (R00497, EC 6.3.2.3). Catalysed by glutathione synthase: Sama_0574.

Further reactions
* 5-Oxoproline => L-Glutamate. ATP + 5-Oxoproline + 2 H2O <=> ADP + Orthophosphate + L-Glutamate (R00251, EC 3.5.2.9). Catalysed by 5-oxoprolinase (ATP-hydrolysing) subunit A: Sama_0021; 5-oxoprolinase (ATP-hydrolysing) subunit B: Sama_0023; 5-oxoprolinase (ATP-hydrolysing) subunit C: Sama_0022.
* NADPH + Glutathione disulfide => NADP+ + Glutathione. 2 Glutathione + NADP+ <=> Glutathione disulfide + NADPH + H+ (R00115, EC 1.8.1.7). Catalysed by glutathione reductase (NADPH): Sama_3543.
* Glutathione => Glutathione disulfide. Hydrogen peroxide + 2 Glutathione <=> Glutathione disulfide + 2 H2O (R00274, EC 1.11.1.9). Catalysed by glutathione peroxidase: Sama_1080, Sama_2474.
* Glutathione => Cys-Gly + L-Glutamate. Glutathione + H2O <=> Cys-Gly + L-Glutamate (R00494, EC 3.4.19.13). Catalysed by gamma-glutamyltranspeptidase / glutathione hydrolase: Sama_0669, Sama_1566.
* Cys-Gly => Glycine + L-Cysteine. Cys-Gly + H2O <=> L-Cysteine + Glycine (R00899, EC 3.4.11.1, 3.4.11.2, 3.4.11.23, 3.4.13.-). Catalysed by leucyl aminopeptidase: Sama_0795, Sama_0616, Sama_2518; aminopeptidase N: Sama_1586, Sama_2917; dipeptidase D: Sama_1565, Sama_2519; PepB aminopeptidase: Sama_0782.
* Glutathione + L-Amino acid => (5-L-Glutamyl)-L-amino acid + Cys-Gly. Glutathione + L-Amino acid <=> Cys-Gly + (5-L-Glutamyl)-L-amino acid (R01262, EC 2.3.2.2). Catalysed by gamma-glutamyltranspeptidase / glutathione hydrolase: Sama_0669, Sama_1566.
* RX + Glutathione => R-S-Glutathione. RX + Glutathione <=> Halide + R-S-Glutathione (R03522, EC 2.5.1.18). Catalysed by glutathione S-transferase: Sama_2509, Sama_3548, Sama_0664, Sama_0682; prostaglandin-H2 D-isomerase / glutathione transferase: Sama_0385.
* R-S-Glutathione => R-S-Cysteinylglycine + L-Glutamate. R-S-Glutathione + H2O <=> R-S-Cysteinylglycine + L-Glutamate (R03916, EC 2.3.2.2). Catalysed by gamma-glutamyltranspeptidase / glutathione hydrolase: Sama_0669, Sama_1566.
* R-S-Cysteinylglycine => S-Substituted L-cysteine + Glycine. R-S-Cysteinylglycine + H2O <=> S-Substituted L-cysteine + Glycine (R04951, EC 3.4.11.1, 3.4.11.2, 3.4.11.23, 3.4.13.-). Catalysed by leucyl aminopeptidase: Sama_0795, Sama_0616, Sama_2518; aminopeptidase N: Sama_1586, Sama_2917; dipeptidase D: Sama_1565, Sama_2519; PepB aminopeptidase: Sama_0782.
* Glutathione => Glutathione disulfide. 2 Glutathione + ROOH <=> Glutathione disulfide + H2O + ROH (R12578, EC 1.11.1.27). Catalysed by glutaredoxin/glutathione-dependent peroxiredoxin: Sama_3513.
* NADP+ => NADPH. Isocitrate + NADP+ <=> 2-Oxoglutarate + CO2 + NADPH + H+ (R00267, EC 1.1.1.42). Catalysed by isocitrate dehydrogenase: Sama_2059.
* NADP+ => NADPH. 6-Phospho-D-gluconate + NADP+ <=> D-Ribulose 5-phosphate + CO2 + NADPH + H+ (R01528, EC 1.1.1.44). Catalysed by 6-phosphogluconate dehydrogenase: Sama_1365.
* NADP+ => NADPH. beta-D-Glucose 6-phosphate + NADP+ <=> D-Glucono-1,5-lactone 6-phosphate + NADPH + H+ (R02736, EC 1.1.1.363, 1.1.1.49). Catalysed by glucose-6-phosphate 1-dehydrogenase: Sama_1812.
* L-Ornithine => Putrescine. L-Ornithine <=> Putrescine + CO2 (R00670, EC 4.1.1.17). Catalysed by ornithine decarboxylase: Sama_0410, Sama_3334.
* Putrescine => Spermidine. S-Adenosylmethioninamine + Putrescine <=> 5'-Methylthioadenosine + Spermidine (R01920, EC 2.5.1.16). Catalysed by spermidine synthase: Sama_2666, Sama_1964.
* Cadaverine => Aminopropylcadaverine. S-Adenosylmethioninamine + Cadaverine <=> 5'-Methylthioadenosine + Aminopropylcadaverine (R08359, EC 2.5.1.16). Catalysed by spermidine synthase: Sama_2666, Sama_1964.

Modules complete in this genome
* Glutathione biosynthesis, glutamate => glutathione (M00118)
